Degradation of flavonoids - Arthrobacter sp. PAMC25564
KEGG pathway artp00946
Organism: Arthrobacter sp. PAMC25564 (Prokaryotes > Bacteria > Actinomycetota > Arthrobacter)
The steps and any description are KEGG's general ones. This genome's genes are matched to them by orthology.
Class: Metabolism > Biosynthesis of other secondary metabolites

Flavonoids are polyphenolic compounds with the C6-C3-C6 skeleton structure. Natural flavonoids, including their O-glycoside and C-glycoside forms, are synthesized as plant secondary metabolites and thus ubiquitously found in foods of plant origin. Because of the potential health benefits of dietary flavonoids, there has been much interest in characterizing the involvement of gut microbiome and identifying key metabolites and their interactions. For example, equol metabolized from soy products is known to have estrogenic activity.

## Reactions
* Daidzin => Daidzein. Daidzin + H2O <=> Daidzein + beta-D-Glucose (R13051, EC 3.2.1.21). Catalysed by beta-glucosidase: E5206_05475, E5206_07040.
* Genistin => Genistein. Genistin + H2O <=> Genistein + beta-D-Glucose (R13052, EC 3.2.1.21). Catalysed by beta-glucosidase: E5206_05475, E5206_07040.
* Isoquercitrin => Quercetin. Isoquercitrin + H2O <=> Quercetin + beta-D-Glucose (R13065, EC 3.2.1.21). Catalysed by beta-glucosidase: E5206_05475, E5206_07040.
* Naringenin 7-O-beta-D-glucoside => Naringenin. Naringenin 7-O-beta-D-glucoside + H2O <=> Naringenin + beta-D-Glucose (R13081, EC 3.2.1.21). Catalysed by beta-glucosidase: E5206_05475, E5206_07040.
